# Biotin metabolism - Pectobacterium parmentieri RNS 08-42-1A
KEGG pathway ppar00780
Organism: Pectobacterium parmentieri RNS 08-42-1A (Prokaryotes > Bacteria > Enterobacteria > Pectobacterium)
Genes are placed on KEGG's reference pathway by orthology. The organism may not use every step.
Class: Metabolism > Metabolism of cofactors and vitamins

## Pimeloyl-ACP biosynthesis, BioC-BioH pathway, malonyl-ACP => pimeloyl-ACP (module M00572, complete in this genome)
Step 1: Malonyl-[acyl-carrier protein] => Malonyl-[acp] methyl ester. S-Adenosyl-L-methionine + Malonyl-[acyl-carrier protein] <=> S-Adenosyl-L-homocysteine + Malonyl-[acp] methyl ester (R09543, EC 2.1.1.197). Catalysed by malonyl-CoA O-methyltransferase: A8F97_03860.
Step 2: Malonyl-[acp] methyl ester => 3-Ketoglutaryl-[acp] methyl ester. Malonyl-[acp] methyl ester + Malonyl-[acyl-carrier protein] <=> 3-Ketoglutaryl-[acp] methyl ester + CO2 + Acyl-carrier protein (R10115, EC 2.3.1.179, 2.3.1.41). Catalysed by 3-oxoacyl-[acyl-carrier-protein] synthase I: A8F97_18550, A8F97_11470; 3-oxoacyl-[acyl-carrier-protein] synthase II: A8F97_18535, A8F97_04610.
Step 3: 3-Ketoglutaryl-[acp] methyl ester => 3-Hydroxyglutaryl-[acp] methyl ester. 3-Ketoglutaryl-[acp] methyl ester + NADPH + H+ <=> 3-Hydroxyglutaryl-[acp] methyl ester + NADP+ (R10116, EC 1.1.1.100). Catalysed by 3-oxoacyl-[acyl-carrier protein] reductase: A8F97_18540, fabG (A8F97_04600), A8F97_00100.
Step 4: 3-Hydroxyglutaryl-[acp] methyl ester => Enoylglutaryl-[acp] methyl ester. 3-Hydroxyglutaryl-[acp] methyl ester <=> Enoylglutaryl-[acp] methyl ester + H2O (R10117, EC 4.2.1.59). Catalysed by 3-hydroxyacyl-[acyl-carrier-protein] dehydratase: A8F97_01915.
Step 5: Enoylglutaryl-[acp] methyl ester => Glutaryl-[acp] methyl ester. Enoylglutaryl-[acp] methyl ester + NADPH + H+ <=> Glutaryl-[acp] methyl ester + NADP+ (R10118, EC 1.3.1.10). Catalysed by enoyl-[acyl-carrier protein] reductase I: A8F97_05585.
Step 6: Glutaryl-[acp] methyl ester => 3-Ketopimeloyl-[acp] methyl ester. Glutaryl-[acp] methyl ester + Malonyl-[acyl-carrier protein] <=> 3-Ketopimeloyl-[acp] methyl ester + CO2 + Acyl-carrier protein (R10119, EC 2.3.1.179, 2.3.1.41). Catalysed by 3-oxoacyl-[acyl-carrier-protein] synthase I: A8F97_18550, A8F97_11470; 3-oxoacyl-[acyl-carrier-protein] synthase II: A8F97_18535, A8F97_04610.
Step 7: 3-Ketopimeloyl-[acp] methyl ester => 3-Hydroxypimeloyl-[acp] methyl ester. 3-Ketopimeloyl-[acp] methyl ester + NADPH + H+ <=> 3-Hydroxypimeloyl-[acp] methyl ester + NADP+ (R10120, EC 1.1.1.100). Catalysed by 3-oxoacyl-[acyl-carrier protein] reductase: A8F97_18540, fabG, A8F97_00100.
Step 8: 3-Hydroxypimeloyl-[acp] methyl ester => Enoylpimeloyl-[acp] methyl ester. 3-Hydroxypimeloyl-[acp] methyl ester <=> Enoylpimeloyl-[acp] methyl ester + H2O (R10121, EC 4.2.1.59). Catalysed by 3-hydroxyacyl-[acyl-carrier-protein] dehydratase: A8F97_01915.
Step 9: Enoylpimeloyl-[acp] methyl ester => Pimeloyl-[acyl-carrier protein] methyl ester. Enoylpimeloyl-[acp] methyl ester + NADPH + H+ <=> Pimeloyl-[acyl-carrier protein] methyl ester + NADP+ (R10122, EC 1.3.1.10). Catalysed by enoyl-[acyl-carrier protein] reductase I: A8F97_05585.
Step 10: Pimeloyl-[acyl-carrier protein] methyl ester => Pimeloyl-[acyl-carrier protein]. Pimeloyl-[acyl-carrier protein] methyl ester + H2O <=> Pimeloyl-[acyl-carrier protein] + Methanol (R09725, EC 3.1.1.85). Catalysed by pimeloyl-[acyl-carrier protein] methyl ester esterase: A8F97_20900.

## Biotin biosynthesis, pimeloyl-ACP/CoA => biotin (module M00123, complete in this genome)
Step 1: Pimeloyl-[acyl-carrier protein] => 8-Amino-7-oxononanoate. Pimeloyl-[acyl-carrier protein] + L-Alanine <=> 8-Amino-7-oxononanoate + Acyl-carrier protein + CO2 (R10124, EC 2.3.1.47). Catalysed by 8-amino-7-oxononanoate synthase: A8F97_03855.
Step 2: New starting compound: Pimeloyl-CoA => 8-Amino-7-oxononanoate. Pimeloyl-CoA + L-Alanine <=> 8-Amino-7-oxononanoate + CoA + CO2 (R03210, EC 2.3.1.47). Catalysed by 8-amino-7-oxononanoate synthase: A8F97_03855.
Step 3: 8-Amino-7-oxononanoate => 7,8-Diaminononanoate. S-Adenosyl-L-methionine + 8-Amino-7-oxononanoate <=> S-Adenosyl-4-methylthio-2-oxobutanoate + 7,8-Diaminononanoate (R03231, EC 2.6.1.62). Catalysed by adenosylmethionine---8-amino-7-oxononanoate aminotransferase: A8F97_03845.
Step 4: 7,8-Diaminononanoate => Dethiobiotin. ATP + 7,8-Diaminononanoate + CO2 <=> ADP + Orthophosphate + Dethiobiotin (R03182, EC 6.3.3.3). Catalysed by dethiobiotin synthetase: A8F97_06900, A8F97_03865.
Step 5: Dethiobiotin => Biotin. Dethiobiotin + Sulfur donor + 2 S-Adenosyl-L-methionine + 2 e- + 2 H+ <=> Biotin + 2 L-Methionine + 2 5'-Deoxyadenosine (R01078, EC 2.8.1.6). Catalysed by biotin synthase: A8F97_03850.

## Further reactions
  8-Amino-7-(carboxyamino)nonanoate => Dethiobiotin. 8-Amino-7-(carboxyamino)nonanoate + ATP <=> Dethiobiotin + ADP + Orthophosphate (R12934, EC 6.3.3.3). Catalysed by dethiobiotin synthetase: A8F97_06900, A8F97_03865.
  Biotin => Biotinyl-5'-AMP. ATP + Biotin <=> Diphosphate + Biotinyl-5'-AMP (R01074, EC 6.3.4.15). Catalysed by BirA family transcriptional regulator, biotin operon repressor / biotin---[acetyl-CoA-carboxylase] ligase: A8F97_17395.
  Biotinyl-5'-AMP => Holo-[carboxylase]. Biotinyl-5'-AMP + Apo-[carboxylase] <=> AMP + Holo-[carboxylase] (R05145, EC 6.3.4.15). Catalysed by BirA family transcriptional regulator, biotin operon repressor / biotin---[acetyl-CoA-carboxylase] ligase: A8F97_17395.
  Biotin sulfoxide => Biotin. Biotin sulfoxide + NADPH + H+ <=> Biotin + NADP+ + H2O (R10127, EC 1.-.-.-). Catalysed by biotin/methionine sulfoxide reductase: A8F97_01755.

## Modules complete in this genome
  Biotin biosynthesis, pimeloyl-ACP/CoA => biotin (M00123)
  Pimeloyl-ACP biosynthesis, BioC-BioH pathway, malonyl-ACP => pimeloyl-ACP (M00572)
